One subsystem of EMBL GEMs bacterium A37T11, a genome-scale metabolic model of bacterium A37T11: 25 reactions and 21 genes.
The model file names no subsystems; reactions are grouped by the subsystem or pathway that their identifiers have in BiGG, VMH, KEGG or MetaCyc, so a group may be only a fragment of its pathway.

- N2-Acetyl-L-ornithine + H2O => Acetate + Ornithine in the cytosol. Acetylornithine deacetylase (EC 3.5.1.16), encoded by WP_092393319.1.
- Carbamoyl phosphate + Ornithine <=> L-Citrulline + H+ + Phosphate in the cytosol. Ornithine carbamoyltransferase (EC 2.1.3.3), encoded by WP_092393308.1.
- L-Aspartate + ATP + L-Citrulline => AMP + N(omega)-(L-Arginino)succinate + H+ + Diphosphate in the cytosol. Argininosuccinate synthase (EC 6.3.4.5), encoded by WP_092393187.1 or WP_092393299.1.
- N(omega)-(L-Arginino)succinate <=> L-Arginine + Fumarate in the cytosol. Argininosuccinate lyase (EC 4.3.2.1), encoded by WP_092393187.1.
- L-Arginine + H+ => Agmatine + CO2 in the cytosol. Arginine decarboxylase (EC 4.1.1.19), encoded by WP_092391097.1.
- 2-Oxoglutarate + Ornithine => L-Glutamate + L-Glutamate 5-semialdehyde in the cytosol. Ornithine transaminase (EC 2.6.1.13), encoded by WP_092392422.1.
- L-Glutamate 5-semialdehyde => 1-Pyrroline-5-carboxylate + H+ + H2O in the cytosol. L-glutamate 5-semialdehyde dehydratase (spontaneous), spontaneous (no gene).
- 1-Pyrroline-5-carboxylate + 2 H2O + NAD+ => L-Glutamate + H+ + NADH in the cytosol. 1-pyrroline-5-carboxylate dehydrogenase (EC 1.5.1.12), encoded by WP_092390439.1 or WP_092391345.1.
- Acetyl-CoA + L-Glutamate => N-Acetyl-L-glutamate + CoA + H+ in the cytosol. N-acetylglutamate synthase (EC 2.3.1.1), no gene assigned.
- N-Acetyl-L-glutamate + ATP => N-Acetyl-L-glutamyl 5-phosphate + ADP in the cytosol. Acetylglutamate kinase (EC 2.7.2.8), encoded by WP_092393311.1.
- N-Acetyl-L-glutamate 5-semialdehyde + NADP+ + Phosphate <=> N-Acetyl-L-glutamyl 5-phosphate + H+ + NADPH in the cytosol. N-acetyl-g-glutamyl-phosphate reductase (EC 1.2.1.38), encoded by WP_092393302.1.
- N2-Acetyl-L-ornithine + 2-Oxoglutarate <=> N-Acetyl-L-glutamate 5-semialdehyde + L-Glutamate in the cytosol. Acetylornithine transaminase (EC 2.6.1.11), encoded by WP_092392422.1 or WP_092393305.1.
- N-Acetyl-L-glutamate 5-semialdehyde + H2O => Acetate + L-Glutamate 5-semialdehyde in the cytosol. N-acetylornithine deacetylase, encoded by WP_092393319.1.
- ATP + L-Glutamate => ADP + L-Glutamate 5-phosphate in the cytosol. Glutamate 5-kinase (EC 2.7.2.11), encoded by WP_092390044.1.
- L-Glutamate 5-phosphate + H+ + NADPH => L-Glutamate 5-semialdehyde + NADP+ + Phosphate in the cytosol. Glutamate-5-semialdehyde dehydrogenase (EC 1.2.1.41), encoded by WP_092390045.1.
- 1-Pyrroline-5-carboxylate + 2 H+ + NADPH => NADP+ + L-Proline in the cytosol. Pyrroline-5-carboxylate reductase (EC 1.5.1.2), encoded by WP_092393314.1.
- FAD + L-Proline => 1-Pyrroline-5-carboxylate + FADH2 + H+ in the cytosol. Proline dehydrogenase (EC 1.5.99.8), encoded by WP_092390439.1.
- 1-Pyrroline-5-carboxylate + 2 H+ + NADH => NAD+ + L-Proline in the cytosol. Pyrroline-5-carboxylate reductase(nadh) (EC 1.5.99.8), encoded by WP_092393314.1.
- L-Arginine + H+ => Agmatine + CO2 in the periplasm. Arginine decarboxylase (EC 4.1.1.19), encoded by WP_092391097.1.
- 2 ATP + L-Glutamine + H2O + Bicarbonate => 2 ADP + Carbamoyl phosphate + L-Glutamate + 2 H+ + Phosphate in the cytosol. Carbamoyl-phosphate synthase (glutamine-hydrolysing) (EC 6.3.5.5), encoded by WP_092390081.1 or WP_092390937.1 or (WP_092390081.1 and WP_092390937.1).
- 2-Oxoglutarate + Putrescine => 4-Aminobutanal + L-Glutamate in the cytosol. Putrescine Transaminase (EC 2.6.1.82), encoded by WP_092392422.1.
- 4-Aminobutanal + H2O + NAD+ => 4-Aminobutanoate + 2 H+ + NADH in the cytosol. Aminobutyraldehyde dehydrogenase (EC 1.2.1.3), encoded by WP_092391529.1.
- 4-Aminobutanoate + 2-Oxoglutarate => L-Glutamate + Succinic semialdehyde in the cytosol. 4-aminobutyrate transaminase (EC 2.6.1.19), encoded by WP_092390089.1 or WP_092391415.1 or WP_092391825.1 or WP_092392422.1.
- H2O + NAD+ + Succinic semialdehyde => 2 H+ + NADH + Succinate in the cytosol. Succinate-semialdehyde dehydrogenase (NAD) (EC 1.2.1.24), encoded by WP_092391425.1.
- H2O + NADP+ + Succinic semialdehyde => 2 H+ + NADPH + Succinate in the cytosol. Succinate-semialdehyde dehydrogenase (NADP) (EC 1.2.1.79), encoded by WP_092391425.1.

Genes: WP_092390089.1, WP_092391415.1, WP_092391825.1, WP_092392422.1, WP_092391529.1, WP_092393311.1, WP_092393319.1, WP_092393305.1, WP_092393302.1, WP_092391097.1, WP_092393187.1, WP_092393299.1, WP_092390081.1, WP_092390937.1, WP_092390045.1, WP_092390044.1, WP_092393308.1, WP_092390439.1, WP_092391345.1, WP_092393314.1, WP_092391425.1

Subsystem: Arginine and proline metabolism